Target: Ambn
Organism: Mus musculus (translated from human by orthology)
Evidence: text mining, prediction, high-throughput screens or automatic expansion of pathway diagrams; not curated as such by hand
Identifier: Q5M8P3

Text-mined or predicted regulation:
1. Transcription factors without a cited paper, each regulates transcription of Ambn: Ctcf, Hnf4a [PAZAR, DoRothEA confidence D]